Organism: Pseudomonas knackmussii B13. Proteins placed by automatic annotation (unreviewed entries).

Sub-pathway: iminoaspartate from L-aspartate (oxidase route)
Step 1 of 1: L-aspartate oxidase (EC 1.4.3.16). Genes: nadB (PKB_1410, A0A024HE37)
  L-aspartate + O2 = iminosuccinate + H2O2 [RHEA:25876]

Sub-pathway: nicotinate D-ribonucleotide from nicotinate
Step 1 of 1: nicotinate phosphoribosyltransferase (EC 6.3.4.21). Genes: pncB2 (PKB_4487, A0A024HLR0), pncB2 (PKB_4233, A0A024HMB0)
  5-phospho-alpha-D-ribose 1-diphosphate + nicotinate + ATP + H2O = nicotinate beta-D-ribonucleotide + ADP + phosphate + diphosphate [RHEA:36163]

Sub-pathway: deamido-NAD(+) from nicotinate D-ribonucleotide
Step 1 of 1: nicotinate-nucleotide adenylyltransferase (EC 2.7.7.18). Genes: nadD (PKB_0709, A0A024HC45)
  nicotinate beta-D-ribonucleotide + ATP + H(+) = deamido-NAD(+) + diphosphate [RHEA:22860]

Sub-pathway: NAD(+) from deamido-NAD(+) (ammonia route)
Step 1 of 1: NAD(+) synthase (EC 6.3.1.5). Genes: nadE (PKB_5223, A0A024HNV4)
  deamido-NAD(+) + NH4(+) + ATP = AMP + diphosphate + NAD(+) + H(+) [RHEA:21188]

Sub-pathway: quinolinate from iminoaspartate
Step 1 of 1: quinolinate synthase (EC 2.5.1.72). Genes: nadA (PKB_1399, A0A024HD20)
  iminosuccinate + dihydroxyacetone phosphate = quinolinate + phosphate + 2 H2O + H(+) [RHEA:25888]

Not placed at a step:
Other members. Genes: nadC (PKB_4736, A0A024HLZ0)

Pathway: NAD(+) biosynthesis (cofactor biosynthesis) in Pseudomonas knackmussii B13.
